Non-phosphorylated Entner-Doudoroff pathway in Mucisphaera calidilacus Pan265

Genome GCF_007748075.1 (Planctomycetota); 6 of 11 orthologous groups present.

- Gdh, Glucose 1-dehydrogenase (COG1063; EC 1.1.1.47): Pan265_RS08845 (WP_145446109.1, 325 aa)
  (1) D-glucose + NADP(+) = D-glucono-1,5-lactone + NADPH + H(+). (2) D-glucose + NAD(+) = D-glucono-1,5-lactone + NADH + H(+)
- Gnl, Gluconolactonase (COG3386; EC 3.1.1.17): Pan265_RS06205 (WP_236254769.1, 290 aa)
  D-glucono-1,5-lactone + H2O = D-gluconate + H(+)
- GntK, Gluconate kinase (COG3265; EC 2.7.1.12): Pan265_RS12130 (WP_145446728.1, 180 aa)
  D-gluconate + ATP = 6-phospho-D-gluconate + ADP + H(+)
- GntF, Gluconate kinase (COG1070; EC 2.7.1.12): Pan265_RS02305 (WP_145444796.1, 502 aa), Pan265_RS10500 (WP_145446403.1, 485 aa)
  D-gluconate + ATP = 6-phospho-D-gluconate + ADP + H(+)
- Gad, Gluconate dehydratase (COG4948; EC 4.2.1.39): Pan265_RS02690 (WP_145444865.1, 338 aa), Pan265_RS02820 (WP_236254616.1, 414 aa)
  D-gluconate = 2-dehydro-3-deoxy-D-gluconate + H2O
- GarK, Glycerate 2-kinase (COG1929; EC 2.7.1.165): Pan265_RS02075 (WP_145444751.1, 378 aa)
  (R)-glycerate + ATP = (2R)-2-phosphoglycerate + ADP + H(+)
Not found in this genome: Gld (COG2303), CutA (COG1529), CutB (COG1319), CutC (COG2080), GckA (COG2379)
